Pathway: Biosynthesis of vancomycin group antibiotics - Legionella hackeliae
KEGG pathway lha01055
Organism: Legionella hackeliae (Prokaryotes > Bacteria > other Gammaproteobacteria > Legionella)
Projected from a reference pathway through KEGG orthologs, so not all of it need apply to this organism.
Class: Metabolism > Metabolism of terpenoids and polyketides

Reactions
  dTDP-glucose => dTDP-4-oxo-6-deoxy-D-glucose. dTDP-glucose <=> dTDP-4-oxo-6-deoxy-D-glucose + H2O (R06513, EC 4.2.1.46). Catalysed by dTDP-glucose 4,6-dehydratase: rmlB (LHA_1200).
  (S)-4-Hydroxymandelate => 4-Hydroxyphenylglyoxylate. (S)-4-Hydroxymandelate + Oxygen <=> 4-Hydroxyphenylglyoxylate + Hydrogen peroxide (R06633, EC 1.1.3.46). Catalysed by 4-hydroxymandelate oxidase: LHA_0501.
